Pyrimidine biosynthesis in Nitratiruptor SB155-2

Genome GCF_000010325.1 (Campylobacterota); 10 of 10 orthologous groups present.

- PyrB, Asparta (COG0540; Hte carbamoyltransferase, catalytic subunit): NIS_RS02030 (WP_012081753.1, 292 aa)
- PyrC, Dihydroorotase (COG0418; EC 3.5.2.3): NIS_RS07635 (WP_012082797.1, 335 aa)
  (S)-dihydroorotate + H2O = N-carbamoyl-L-aspartate + H(+)
- AllB, Dihydroorotase (COG0044; EC 3.5.2.3): NIS_RS05980 (WP_012082486.1, 396 aa)
  (S)-dihydroorotate + H2O = N-carbamoyl-L-aspartate + H(+)
- PyrD, Dihydroorotate dehydrogenase (COG0167; EC 1.3.5.2): NIS_RS03845 (WP_012082078.1, 351 aa)
  (S)-dihydroorotate + a quinone = orotate + a quinol
- PyrE, Orotate phosphoribosyltransferase (COG0461; EC 2.4.2.10): NIS_RS09820 (WP_197524226.1, 203 aa)
  orotidine 5'-phosphate + diphosphate = orotate + 5-phospho-alpha-D-ribose 1-diphosphate
- PyrF, Orotidine-5'-phosphate decarboxylase (COG0284; EC 4.1.1.23): NIS_RS02855 (WP_012081893.1, 227 aa)
  orotidine 5'-phosphate + H(+) = UMP + CO2
- Adk, Adenylate kinase (COG0563; EC 2.7.4.3): NIS_RS04210 (WP_012082144.1, 194 aa)
  AMP + ATP = 2 ADP
- PyrH, Uridylate kinase (COG0528; EC 2.7.4.22): NIS_RS04155 (WP_012082133.1, 242 aa)
  UMP + ATP = UDP + ADP
- Ndk, Nucleoside diphosphate kinase (COG0105; EC 2.7.4.6): NIS_RS02125 (WP_012081772.1, 137 aa)
  (1) a ribonucleoside 5'-diphosphate + ATP = a ribonucleoside 5'-triphosphate + ADP. (2) a 2'-deoxyribonucleoside 5'-diphosphate + ATP = a 2'-deoxyribonucleoside 5'-triphosphate + ADP
- PyrG, CTP synthase (UTP-ammonia lyase) (COG0504; EC 6.3.4.2): NIS_RS00845 (WP_012081534.1, 540 aa)
  UTP + L-glutamine + ATP + H2O = CTP + L-glutamate + ADP + phosphate + 2 H(+)
